Organism: Medicago truncatula
Source: MapMan bin assignment (PLAZA 5.0)

Genes assigned to this bin (2):
- Medtr3g105440
- Medtr4g068110

MapMan bin: Lipid metabolism > phytosterol biosynthesis > phytosterol C4-demethylation complex > 3-beta hydroxysteroid dehydrogenase component CSD
Identifier: 5.5.2.3
Parent bin: Lipid metabolism > phytosterol biosynthesis > phytosterol C4-demethylation complex
